Fructose and mannose metabolism - Bombilactobacillus thymidiniphilus
KEGG pathway bog00051
Organism: Bombilactobacillus thymidiniphilus (Prokaryotes > Bacteria > Bacilli > Bombilactobacillus)
Genes are placed on KEGG's reference pathway by orthology. The organism may not use every step.
Class: Metabolism > Carbohydrate metabolism

[Reactions]
D-Fructose 6-phosphate <=> D-Mannose 6-phosphate. D-Mannose 6-phosphate <=> D-Fructose 6-phosphate (R00772, EC 5.3.1.8). Catalysed by mannose-6-phosphate isomerase: MOO47_01605.
D-Fructose => D-Fructose 6-phosphate. ATP + D-Fructose <=> ADP + D-Fructose 6-phosphate (R00760, EC 2.7.1.4). Catalysed by fructokinase: MOO47_03760.
D-Fructose 6-phosphate => D-Fructose 1,6-bisphosphate. ATP + D-Fructose 6-phosphate <=> ADP + D-Fructose 1,6-bisphosphate (R00756, EC 2.7.1.11). Catalysed by 6-phosphofructokinase 1: pfkA (MOO47_00570).
D-Fructose 1,6-bisphosphate <=> D-Glyceraldehyde 3-phosphate. D-Fructose 1,6-bisphosphate <=> Glycerone phosphate + D-Glyceraldehyde 3-phosphate (R01068, EC 4.1.2.13). Catalysed by fructose-bisphosphate aldolase, class II: fba (MOO47_04525).
D-Glyceraldehyde 3-phosphate <=> Glycerone phosphate (R01015, EC 5.3.1.1). Catalysed by triosephosphate isomerase (TIM): tpiA (MOO47_06435).
D-Fructose 1-phosphate <=> Glycerone phosphate + D-Glyceraldehyde (R02568, EC 4.1.2.13). Catalysed by fructose-bisphosphate aldolase, class II: fba.
D-Fructose 1-phosphate => D-Fructose 1,6-bisphosphate. ATP + D-Fructose 1-phosphate <=> ADP + D-Fructose 1,6-bisphosphate (R13203, EC 2.7.1.56). Catalysed by 1-phosphofructokinase: pfkB (MOO47_00615).
D-Fructose => D-Fructose 1-phosphate. Protein N(pi)-phospho-L-histidine + D-Fructose <=> Protein histidine + D-Fructose 1-phosphate (R03232, EC 2.7.1.202). Catalysed by fructose PTS system EIIBC or EIIC component: MOO47_00620.
D-Mannose => D-Mannose 6-phosphate. Protein N(pi)-phospho-L-histidine + D-Mannose <=> Protein histidine + D-Mannose 6-phosphate (R02630, EC 2.7.1.191). Catalysed by mannose PTS system EIIAB component: MOO47_01640; mannose PTS system EIIC component: MOO47_01635, MOO47_03305; mannose PTS system EIID component: MOO47_01630.
